Tricarboxylic acid cycle in Streptomyces carminius

Class: Carbohydrate metabolism. Proteins placed by automatic annotation (unreviewed entries).

Sub-pathway: isocitrate from oxaloacetate
Step 1 of 2: citrate synthase (unknown stereospecificity) (EC 2.3.3.16); citrate (Si)-synthase (EC 2.3.3.1). Genes: CUT44_28065 (A0A2M8LQC1)
  oxaloacetate + acetyl-CoA + H2O = citrate + CoA + H(+) [RHEA:16845]
Step 2 of 2: aconitate hydratase (EC 4.2.1.3). Genes: acnA (CUT44_32200, A0A2M8LPI1)
  citrate = D-threo-isocitrate [RHEA:10336]

Sub-pathway: succinyl-CoA from 2-oxoglutarate (dehydrogenase route)
Step 1 of 1: dihydrolipoyllysine-residue succinyltransferase (EC 2.3.1.61); oxoglutarate dehydrogenase (succinyl-transferring) (EC 1.2.4.2); 2-hydroxy-3-oxoadipate synthase (EC 2.2.1.5); 2-oxoglutarate decarboxylase (EC 4.1.1.71). Genes: kgd (CUT44_20190, A0A2M8LVX2)
  N(6)-[(R)-dihydrolipoyl]-L-lysyl-[protein] + succinyl-CoA = N(6)-[(R)-S(8)-succinyldihydrolipoyl]-L-lysyl-[protein] + CoA [RHEA:15213]
  N(6)-[(R)-lipoyl]-L-lysyl-[protein] + 2-oxoglutarate + H(+) = N(6)-[(R)-S(8)-succinyldihydrolipoyl]-L-lysyl-[protein] + CO2 [RHEA:12188]
  glyoxylate + 2-oxoglutarate + H(+) = 2-hydroxy-3-oxoadipate + CO2 [RHEA:14341]
  2-oxoglutarate + H(+) = succinate semialdehyde + CO2 [RHEA:10524]

Sub-pathway: succinate from succinyl-CoA (ligase route)
Step 1 of 1: succinate--CoA ligase (ADP-forming) (EC 6.2.1.5); succinate--CoA ligase (GDP-forming) (EC 6.2.1.4). Genes: sucC (CUT44_26895, A0A2M8LS33), sucD (CUT44_26900, A0A2M8LS40)
  succinate + ATP + CoA = succinyl-CoA + ADP + phosphate [RHEA:17661]
  GTP + succinate + CoA = succinyl-CoA + GDP + phosphate [RHEA:22120]

Sub-pathway: fumarate from succinate (eukaryal route)
Step 1 of 1: succinate dehydrogenase (EC 1.3.5.1). Genes: CUT44_27045 (A0A2M8LS83)
  a quinone + succinate = fumarate + a quinol [RHEA:40523]

Sub-pathway: (S)-malate from fumarate
Step 1 of 1: fumarate hydratase (EC 4.2.1.2). Genes: aspA (CUT44_16320, A0A2M8LXC7)
  (S)-malate = fumarate + H2O [RHEA:12460]

Not placed at a step:
Other members. Genes: CUT44_10915 (A0A2M8M0C9)
